One subsystem of Cryptococcus neoformans var. grubii H99 (sysyboom/iCNG99), a genome-scale metabolic model of Cryptococcus neoformans: 30 reactions and 9 genes.

reaction | equation | compartment | EC | gene rule | PMID
Donor:hydrogen-peroxide oxidoreductase | Coniferyl alcohol => Guaiacyl lignin | cytoplasm | 1.11.1.7, 1.11.1.21 | CNAG_06917 | -
4-Coumarate:CoA ligase (AMP-forming) | CoA + ATP + 4-Coumarate => p-Coumaroyl-CoA + H+ + Diphosphate + AMP | peroxisome | 6.2.1.12 | CNAG_06433 | -
Caffeate:CoA ligase (AMP-forming); | CoA + Caffeate + ATP => H+ + Diphosphate + Caffeoyl-CoA + AMP | peroxisome | 6.2.1.12 | CNAG_06433 | -
Ferulate:CoA ligase (AMP-forming) | Ferulate + CoA + ATP => H+ + Feruloyl-CoA + Diphosphate + AMP | peroxisome | 6.2.1.12 | CNAG_06433 | -
Sinapate:CoA ligase (AMP-forming) | Sinapate + CoA + ATP => Sinapoyl-CoA + H+ + Diphosphate + AMP | peroxisome | 6.2.1.12 | CNAG_06433 | -
trans-Cinnamate:CoA ligase (AMP-forming) | trans-Cinnamate + CoA + ATP => H+ + Diphosphate + Cinnamoyl-CoA + AMP | peroxisome | 6.2.1.12 | CNAG_06433 | -
4-coumarate:CoA ligase (AMP-forming) | CoA + ATP + 5-Hydroxyferulic acid => H+ + Diphosphate + AMP + 5-Hydroxyferuloyl-CoA | peroxisome | 6.2.1.12 | CNAG_06433 | -
sinapoyl aldehyde:NAD oxidoreductase | Sinapoyl aldehyde + NAD+ + H2O => Sinapate + NADH + 2 H+ | cytoplasm | 1.2.1.68 | CNAG_05113 or CNAG_01078 or CNAG_06628 | -
sinapoyl aldehyde:NADP oxidoreductase | Sinapoyl aldehyde + NADP+ + H2O => Sinapate + NADPH + 2 H+ | cytoplasm | 1.2.1.68 | CNAG_05113 or CNAG_01078 or CNAG_06628 | -
Coniferyl aldehyde:NAD oxidoreductase | NAD+ + H2O + Coniferyl aldehyde => NADH + 2 H+ + Ferulate | mitochondria | 1.2.1.68 | CNAG_05113 or CNAG_01078 or CNAG_06628 | -
Coniferyl aldehyde:NADP oxidoreductase | NADP+ + H2O + Coniferyl aldehyde => NADPH + 2 H+ + Ferulate | mitochondria | 1.2.1.68 | CNAG_05113 or CNAG_01078 or CNAG_06628 | -
sinapoyl aldehyde:NAD oxidoreductase | Sinapoyl aldehyde + NAD+ + H2O => Sinapate + NADH + 2 H+ | mitochondria | 1.2.1.68 | CNAG_05113 or CNAG_01078 or CNAG_06628 | -
sinapoyl aldehyde:NADP oxidoreductase | Sinapoyl aldehyde + NADP+ + H2O => Sinapate + NADPH + 2 H+ | mitochondria | 1.2.1.68 | CNAG_05113 or CNAG_01078 or CNAG_06628 | -
phenylacrylic acid decarboxylase | H+ + 4-Coumarate => CO2 + 4-Hydroxystyrene | cytoplasm | 4.1.1.102 | CNAG_03518 or CNAG_03519 | -
rxn02415 | H+ + Caffeate => CO2 + 3,4-Dihydroxystyrene | cytoplasm | 4.1.1.102 | CNAG_03518 or CNAG_03519 | -
coniferyl alcohol:NADP+ oxidoreductase | NADP+ + Coniferyl alcohol <=> NADPH + H+ + Coniferyl aldehyde | cytoplasm | 1.1.1.194, 1.1.1.195 | CNAG_02903 or CNAG_01955 | -
Coniferyl aldehyde:NAD oxidoreductase | NAD+ + H2O + Coniferyl aldehyde => NADH + 2 H+ + Ferulate | cytoplasm | 1.2.1.68 | CNAG_05113 or CNAG_01078 or CNAG_06628 | -
Coniferyl aldehyde:NADP oxidoreductase | NADP+ + H2O + Coniferyl aldehyde => NADPH + 2 H+ + Ferulate | cytoplasm | 1.2.1.68 | CNAG_05113 or CNAG_01078 or CNAG_06628 | -
Sinapyl alcohol:NADP+ oxidoreductase | Sinapoyl aldehyde + NADPH + H+ => Sinapyl alcohol + NADP+ | cytoplasm | 1.1.1.195 | CNAG_02903 or CNAG_01955 | -
Donor:hydrogen-peroxide oxidoreductase | Sinapyl alcohol => Syringyl lignin | cytoplasm | 1.11.1.7, 1.11.1.21 | CNAG_06917 | -
cinnamyl-alcohol:NADP+ oxidoreductase | NADPH + H+ + 5-Hydroxyconiferaldehyde => NADP+ + 5-Hydroxyconiferyl alcohol | cytoplasm | 1.1.1.195 | CNAG_02903 or CNAG_01955 | -
donor:hydrogen-peroxide oxidoreductase | 5-Hydroxyconiferyl alcohol => 5-Hydroxy-guaiacyl lignin | cytoplasm | 1.11.1.7, 1.11.1.21 | CNAG_06917 | -
cinnamyl-alcohol:NADP+ oxidoreductase | NADPH + H+ + Caffeic aldehyde => NADP+ + Caffeyl alcohol | cytoplasm | 1.1.1.195 | CNAG_02903 or CNAG_01955 | -
4-coumaryl alcohol:NADP+ oxidoreductase | NADPH + H+ + 4-Hydroxycinnamyl aldehyde => NADP+ + 4-Coumaryl alcohol | cytoplasm | 1.1.1.195 | CNAG_02903 or CNAG_01955 | -
Donor:hydrogen-peroxide oxidoreductase | 4-Coumaryl alcohol => p-Hydroxyphenyl lignin | cytoplasm | 1.11.1.7, 1.11.1.21 | CNAG_06917 | -
coniferyl alcohol:NADP+ oxidoreductase | NADP+ + Coniferyl alcohol <=> NADPH + H+ + Coniferyl aldehyde | peroxisome | 1.1.1.194, 1.1.1.195 | CNAG_02903 or CNAG_01955 | -
Sinapyl alcohol:NADP+ oxidoreductase | Sinapoyl aldehyde + NADPH + H+ => Sinapyl alcohol + NADP+ | peroxisome | 1.1.1.195 | CNAG_02903 or CNAG_01955 | -
cinnamyl-alcohol:NADP+ oxidoreductase | NADPH + H+ + 5-Hydroxyconiferaldehyde => NADP+ + 5-Hydroxyconiferyl alcohol | peroxisome | 1.1.1.195 | CNAG_02903 or CNAG_01955 | -
cinnamyl-alcohol:NADP+ oxidoreductase | NADPH + H+ + Caffeic aldehyde => NADP+ + Caffeyl alcohol | peroxisome | 1.1.1.195 | CNAG_02903 or CNAG_01955 | -
4-coumaryl alcohol:NADP+ oxidoreductase | NADPH + H+ + 4-Hydroxycinnamyl aldehyde => NADP+ + 4-Coumaryl alcohol | peroxisome | 1.1.1.195 | CNAG_02903 or CNAG_01955 | -

Genes: CNAG_06917, CNAG_06433, CNAG_05113, CNAG_01078, CNAG_06628, CNAG_03518, CNAG_03519, CNAG_02903, CNAG_01955

Subsystem: Phenylpropanoid biosynthesis